One subsystem of EMBL GEMs Amphibacillus jilinensis Y1, a genome-scale metabolic model of Amphibacillus jilinensis Y1: 4 reactions and 5 genes.
The model file names no subsystems; reactions are grouped by the subsystem or pathway that their identifiers have in BiGG, VMH, KEGG or MetaCyc, so a group may be only a fragment of its pathway.

reaction | equation | compartment | EC | gene rule | PMID
Murein D,D-carboxypeptidase (murein5p3p) (periplasm) | H2O + Two linked disacharide pentapeptide and tripeptide murein units (uncrosslinked, middle of chain) → D-Alanine + Two linked disacharide tetrapeptide and tripeptide murein units (uncrosslinked, middle of chain) | periplasm | 3.4.16.4 | WP_017472232.1 | -
Murein L,D-carboxypeptidase (murein4p3p) (periplasm) | H2O + Two linked disacharide tetrapeptide and tripeptide murein units (uncrosslinked, middle of chain) → D-Alanine + Two linked disacharide tripeptide murein units (uncrosslinked, middle of chain) | periplasm | 3.4.17.13 | - | -
Murein polymerizing transglycosylase | 2 Undecaprenyl-diphospho-N-acetylmuramoyl-(N-acetylglucosamine)-L-ala-D-glu-meso-2,6-diaminopimeloyl-D-ala-D-ala [cytosol] → 2 H+ [cytosol] + 2 Undecaprenyl diphosphate [cytosol] + Two linked disacharide pentapeptide murein units (uncrosslinked, middle of chain) [periplasm] | several | - | WP_017471069.1 or WP_017471797.1 or WP_017473437.1 | -
Murein crosslinking transpeptidase 1B:(A2pm->A2pm) (periplasm) | Two linked disacharide pentapeptide murein units (uncrosslinked, middle of chain) → D-Alanyl-D-alanine + Two disacharide linked murein units, pentapeptide corsslinked tripeptide (A2pm->A2pm) (middle of chain) | periplasm | - | WP_017470778.1 or WP_017473437.1 | -

Genes: WP_017470778.1, WP_017473437.1, WP_017472232.1, WP_017471069.1, WP_017471797.1

Subsystem: Murein Biosynthesis